FAD biosynthesis in Actinocatenispora comari

Class: Cofactor biosynthesis. Proteins placed by automatic annotation (unreviewed entries).

Sub-pathway: FAD from FMN
Step 1 of 1: FAD synthase (EC 2.7.7.2); riboflavin kinase (EC 2.7.1.26). Genes: NUM_12300 (A0A8J4A6K2)
  FMN + ATP + H(+) = FAD + diphosphate [RHEA:17237]
  riboflavin + ATP = FMN + ADP + H(+) [RHEA:14357]
